Oxidoreductases: acting on a sulfur group of donors (EC 1.8) in the metabolic network seed_Seed300852_3 of Thermus thermophilus (strain ATCC 27634 / DSM 579 / HB8)

- Dihydrolipoamide:NAD+ oxidoreductase (rxn01241): (R)-lipoamide + NADH + H(+) <=> (R)-dihydrolipoamide + NAD(+) [cytoplasm]. Genes: peg.264 or peg.318. EC 1.8.1.4
- hydrogen-sulfide:NADP+ oxidoreductase (rxn00623): 3 NADPH + 4 H(+) + sulfite => hydrogen sulfide + 3 NADP(+) + 3 H2O [cytoplasm]. Genes: peg.628. EC 1.8.1.2
- dihydrolipoylprotein:NAD+ oxidoreductase (rxn06493): NADH + Lipoylprotein <=> NAD(+) + Dihydrolipolprotein [cytoplasm]. Genes: peg.657 and peg.658 and peg.659. EC 1.8.1.4
- adenosine 3',5'-bisphosphate,sulfite:oxidized-thioredoxin oxidoreductase (3'-phosphoadenosine-5'-phosphosulfate -forming) (rxn05239): 3'-phosphoadenylyl sulfate + Thioredoxin => adenosine 3',5'-bisphosphate + sulfite + trdox [cytoplasm]. Genes: peg.625. EC 1.8.4.8
- NADPH:oxidized-thioredoxin oxidoreductase (rxn05289): NADP(+) + Thioredoxin <=> NADPH + trdox [cytoplasm]. Genes: peg.401 or peg.1444 or peg.1598 or peg.548. EC 1.8.1.9
- AMP,sulfite:thioredoxin-disulfide oxidoreductase(adenosine-5'-phosphosulfate-forming) (rxn05256): adenosine 5'-phosphosulfate + Thioredoxin => AMP + sulfite + trdox [cytoplasm]. Genes: peg.625. EC 1.8.4.10
- L-methionine:oxidized-thioredoxin S-oxidoreductase (rxn06077): L-methionine S-oxide + Thioredoxin <=> trdox + L-methionine + H2O [cytoplasm]. Genes: peg.2119. EC 1.8.4.13, 1.8.4.14
